RNA biosynthesis > transcriptional activation > NF-Y transcription factor complex
Ostreococcus lucimarinus, MapMan bin assignment (Mercator4 X4, Ensembl Plants 39)

Identifier: 15.7.54
Parent bin: RNA biosynthesis > transcriptional activation
Child terms with annotated genes: RNA biosynthesis > transcriptional activation > NF-Y transcription factor complex > NF-YA component (1); RNA biosynthesis > transcriptional activation > NF-Y transcription factor complex > NF-YB component (1); RNA biosynthesis > transcriptional activation > NF-Y transcription factor complex > NF-YC component (1)

RNA biosynthesis > transcriptional activation > NF-Y transcription factor complex > NF-YA component (1):
- OSTLU_29323 (hypothetical protein)

RNA biosynthesis > transcriptional activation > NF-Y transcription factor complex > NF-YB component (1):
- OSTLU_35958 (predicted protein)

RNA biosynthesis > transcriptional activation > NF-Y transcription factor complex > NF-YC component (1):
OSTLU_7962
